Organism: Eutrema salsugineum
Source: PlantRegMap
Method: promoter scan with the factor's binding motif, no further support

Genes with the motif in their promoter (363):
Thhalv10000046m.g, Thhalv10000431m.g, Thhalv10000456m.g, Thhalv10000517m.g, Thhalv10000547m.g, Thhalv10000567m.g, Thhalv10000570m.g, Thhalv10000581m.g, Thhalv10000589m.g, Thhalv10000676m.g, Thhalv10000706m.g, Thhalv10000995m.g, Thhalv10001097m.g, Thhalv10001139m.g, Thhalv10001200m.g, Thhalv10001423m.g, Thhalv10001635m.g, Thhalv10001690m.g, Thhalv10001711m.g, Thhalv10001812m.g, Thhalv10001815m.g, Thhalv10001823m.g, Thhalv10001913m.g, Thhalv10002019m.g, Thhalv10002036m.g,
Thhalv10002124m.g, Thhalv10002144m.g, Thhalv10002225m.g, Thhalv10002229m.g, Thhalv10002245m.g, Thhalv10002321m.g, Thhalv10002347m.g, Thhalv10002354m.g, Thhalv10002360m.g, Thhalv10002391m.g, Thhalv10002427m.g, Thhalv10002489m.g, Thhalv10002568m.g, Thhalv10002632m.g, Thhalv10002699m.g, Thhalv10002791m.g, Thhalv10002819m.g, Thhalv10002826m.g, Thhalv10002839m.g, Thhalv10002948m.g, Thhalv10002950m.g, Thhalv10003053m.g, Thhalv10003075m.g, Thhalv10003114m.g, Thhalv10003202m.g,
Thhalv10003372m.g, Thhalv10003411m.g, Thhalv10003471m.g, Thhalv10003577m.g, Thhalv10003781m.g, Thhalv10003936m.g, Thhalv10003946m.g, Thhalv10004040m.g, Thhalv10004149m.g, Thhalv10004223m.g, Thhalv10004227m.g, Thhalv10004261m.g, Thhalv10004304m.g, Thhalv10004361m.g, Thhalv10004557m.g, Thhalv10004575m.g, Thhalv10004681m.g, Thhalv10005339m.g, Thhalv10005354m.g, Thhalv10005575m.g, Thhalv10005598m.g, Thhalv10005657m.g, Thhalv10005659m.g, Thhalv10005660m.g, Thhalv10005666m.g,
Thhalv10005706m.g, Thhalv10005711m.g, Thhalv10005732m.g, Thhalv10005962m.g, Thhalv10006077m.g, Thhalv10006242m.g, Thhalv10006451m.g, Thhalv10006653m.g, Thhalv10006827m.g, Thhalv10006882m.g, Thhalv10006897m.g, Thhalv10006901m.g, Thhalv10006924m.g, Thhalv10006933m.g, Thhalv10007103m.g, Thhalv10007107m.g, Thhalv10007221m.g, Thhalv10007237m.g, Thhalv10007265m.g, Thhalv10007502m.g, Thhalv10007826m.g, Thhalv10007945m.g, Thhalv10007957m.g, Thhalv10007964m.g, Thhalv10008137m.g,
Thhalv10008341m.g, Thhalv10008362m.g, Thhalv10008516m.g, Thhalv10008540m.g, Thhalv10008542m.g, Thhalv10008601m.g, Thhalv10008875m.g, Thhalv10009081m.g, Thhalv10009211m.g, Thhalv10009235m.g, Thhalv10009296m.g, Thhalv10009316m.g, Thhalv10009318m.g, Thhalv10009320m.g, Thhalv10009324m.g, Thhalv10009344m.g, Thhalv10009350m.g, Thhalv10009409m.g, Thhalv10009425m.g, Thhalv10009549m.g, Thhalv10009583m.g, Thhalv10009588m.g, Thhalv10009589m.g, Thhalv10009617m.g, Thhalv10009633m.g,
Thhalv10009704m.g, Thhalv10009707m.g, Thhalv10009709m.g, Thhalv10009713m.g, Thhalv10009749m.g, Thhalv10009829m.g, Thhalv10009864m.g, Thhalv10009927m.g, Thhalv10009929m.g, Thhalv10009959m.g, Thhalv10010008m.g, Thhalv10010069m.g, Thhalv10010102m.g, Thhalv10010110m.g, Thhalv10010176m.g, Thhalv10010248m.g, Thhalv10010358m.g, Thhalv10010441m.g, Thhalv10010672m.g, Thhalv10010701m.g, Thhalv10010752m.g, Thhalv10010776m.g, Thhalv10010820m.g, Thhalv10010934m.g, Thhalv10010945m.g,
Thhalv10010968m.g, Thhalv10011016m.g, Thhalv10011038m.g, Thhalv10011073m.g, Thhalv10011123m.g, Thhalv10011334m.g, Thhalv10011606m.g, Thhalv10011880m.g, Thhalv10011914m.g, Thhalv10011969m.g, Thhalv10011988m.g, Thhalv10012016m.g, Thhalv10012031m.g, Thhalv10012122m.g, Thhalv10012161m.g, Thhalv10012205m.g, Thhalv10012272m.g, Thhalv10012287m.g, Thhalv10012296m.g, Thhalv10012320m.g, Thhalv10012341m.g, Thhalv10012356m.g, Thhalv10012359m.g, Thhalv10012376m.g, Thhalv10012523m.g,
Thhalv10012899m.g, Thhalv10012955m.g, Thhalv10013299m.g, Thhalv10013397m.g, Thhalv10013696m.g, Thhalv10013817m.g, Thhalv10014417m.g, Thhalv10014539m.g, Thhalv10015086m.g, Thhalv10015204m.g, Thhalv10015308m.g, Thhalv10015365m.g, Thhalv10015435m.g, Thhalv10015444m.g, Thhalv10015597m.g, Thhalv10015637m.g, Thhalv10015687m.g, Thhalv10015695m.g, Thhalv10015729m.g, Thhalv10015819m.g, Thhalv10015828m.g, Thhalv10015830m.g, Thhalv10015861m.g, Thhalv10015868m.g, Thhalv10015900m.g,
Thhalv10015940m.g, Thhalv10015941m.g, Thhalv10015948m.g, Thhalv10015970m.g, Thhalv10016037m.g, Thhalv10016041m.g, Thhalv10016151m.g, Thhalv10016222m.g, Thhalv10016300m.g, Thhalv10016376m.g, Thhalv10016398m.g, Thhalv10016593m.g, Thhalv10016695m.g, Thhalv10017081m.g, Thhalv10017125m.g, Thhalv10017222m.g, Thhalv10017419m.g, Thhalv10017522m.g, Thhalv10017523m.g, Thhalv10017577m.g, Thhalv10017618m.g, Thhalv10017658m.g, Thhalv10017689m.g, Thhalv10017783m.g, Thhalv10017789m.g,
Thhalv10017797m.g, Thhalv10017806m.g, Thhalv10017922m.g, Thhalv10017966m.g, Thhalv10017976m.g, Thhalv10018042m.g, Thhalv10018047m.g, Thhalv10018159m.g, Thhalv10018259m.g, Thhalv10018463m.g, Thhalv10018500m.g, Thhalv10018579m.g, Thhalv10018738m.g, Thhalv10018970m.g, Thhalv10019030m.g, Thhalv10019138m.g, Thhalv10019231m.g, Thhalv10019313m.g, Thhalv10019472m.g, Thhalv10019482m.g, Thhalv10019527m.g, Thhalv10019578m.g, Thhalv10019638m.g, Thhalv10019640m.g, Thhalv10019666m.g,
Thhalv10019670m.g, Thhalv10019677m.g, Thhalv10019729m.g, Thhalv10019867m.g, Thhalv10020146m.g, Thhalv10020153m.g, Thhalv10020164m.g, Thhalv10020273m.g, Thhalv10020409m.g, Thhalv10020500m.g, Thhalv10020532m.g, Thhalv10020693m.g, Thhalv10020732m.g, Thhalv10021097m.g, Thhalv10021099m.g, Thhalv10021143m.g, Thhalv10021169m.g, Thhalv10021249m.g, Thhalv10021600m.g, Thhalv10021664m.g, Thhalv10021678m.g, Thhalv10021727m.g, Thhalv10021861m.g, Thhalv10021928m.g, Thhalv10022161m.g,
Thhalv10022172m.g, Thhalv10022173m.g, Thhalv10022242m.g, Thhalv10022283m.g, Thhalv10022328m.g, Thhalv10022372m.g, Thhalv10022380m.g, Thhalv10022572m.g, Thhalv10022639m.g, Thhalv10022749m.g, Thhalv10022773m.g, Thhalv10022789m.g, Thhalv10022954m.g, Thhalv10022981m.g, Thhalv10022990m.g, Thhalv10023007m.g, Thhalv10023017m.g, Thhalv10023045m.g, Thhalv10023093m.g, Thhalv10023162m.g, Thhalv10023213m.g, Thhalv10023220m.g, Thhalv10023255m.g, Thhalv10023337m.g, Thhalv10023401m.g,
Thhalv10023871m.g, Thhalv10023957m.g, Thhalv10024058m.g, Thhalv10024078m.g, Thhalv10024152m.g, Thhalv10024259m.g, Thhalv10024871m.g, Thhalv10024964m.g, Thhalv10024999m.g, Thhalv10025224m.g, Thhalv10025580m.g, Thhalv10025785m.g, Thhalv10026061m.g, Thhalv10026232m.g, Thhalv10026392m.g, Thhalv10026769m.g, Thhalv10026855m.g, Thhalv10026862m.g, Thhalv10026864m.g, Thhalv10026875m.g, Thhalv10027047m.g, Thhalv10027064m.g, Thhalv10027068m.g, Thhalv10027069m.g, Thhalv10027106m.g,
Thhalv10027243m.g, Thhalv10027244m.g, Thhalv10027261m.g, Thhalv10027445m.g, Thhalv10027505m.g, Thhalv10027513m.g, Thhalv10027597m.g, Thhalv10027718m.g, Thhalv10027722m.g, Thhalv10027915m.g, Thhalv10027957m.g, Thhalv10028027m.g, Thhalv10028036m.g, Thhalv10028065m.g, Thhalv10028087m.g, Thhalv10028203m.g, Thhalv10028212m.g, Thhalv10028317m.g, Thhalv10028331m.g, Thhalv10028503m.g, Thhalv10028703m.g, Thhalv10028721m.g, Thhalv10028726m.g, Thhalv10028895m.g, Thhalv10028928m.g,
Thhalv10029046m.g, Thhalv10029122m.g, Thhalv10029181m.g, Thhalv10029229m.g, Thhalv10029252m.g, Thhalv10029280m.g, Thhalv10029284m.g, Thhalv10029292m.g, Thhalv10029305m.g, Thhalv10029336m.g, Thhalv10029357m.g, Thhalv10029479m.g, Thhalv10029484m.g

Regulon: Thhalv10019534m.g targets
